# Nonribosomal peptide structures - Microterricola viridarii
KEGG pathway mvd01054
Organism: Microterricola viridarii (Prokaryotes > Bacteria > Actinomycetota > Microterricola)
Projected from a reference pathway through KEGG orthologs, so not all of it need apply to this organism.
Class: Metabolism > Metabolism of terpenoids and polyketides

Genes
- AWU67_12850: aspartate racemase [K01779; EC 5.1.1.13]
